Organism: Setophaga kirtlandii. Proteins placed by automatic annotation (unreviewed entries).

Other members. Genes: Phka2_1 (SETKIR_R15312, A0A7L0QQV0), Phka2_0 (SETKIR_R13587, A0A7L0QRI7), Phkb (SETKIR_R06527, A0A7L0R5B4)

Pathway: glycogen metabolism (glycan biosynthesis) in Setophaga kirtlandii.
